Organism: Rattus norvegicus (translated from human by orthology)
Evidence: text mining, prediction, high-throughput screens or automatic expansion of pathway diagrams; not curated as such by hand

Text-mined or predicted regulation:
1. Transcription factors without a cited paper, each regulates transcription of [this gene product]: A0A8I5ZMQ8, A6IHU9, A6KC47, Egr1, Esr1, Fos, Foxa1, Gata3, Hnf4a, Runx1, Tal1 [PAZAR, DoRothEA confidence D]; Gtf2b, Nme2, Otx2, Pou2f1, Rfx1, Terf2, Usf2 [ReMap, DoRothEA confidence D]

Target: Tmem232
Identifier: A0A0H2UHU7